Organism: Pisum sativum
Source: MapMan bin assignment (PLAZA 5.0)

Sulfate transporter (21):
Psat7g252760 Psat7g128280 Psat5g136920 Psat5g089000 Psat2g074400 Psat1g217560 Psat0s3920g0080 Psat2g113760 Psat7g128360 Psat6g059560 Psat2g113720 Psat1g040440 Psat5g088920 Psat1g217480 Psat1g217520 Psat5g299160 Psat3g062680 Psat3g185920 Psat1g217400 Psat7g128440 Psat5g137240

Molybdate transporter (6):
Psat0s2694g0160, Psat4g172720, Psat5g026520, Psat6g031200, Psat6g031280, Psat7g150560

MapMan bin: Solute transport > carrier-mediated transport > APC superfamily > SulP family
Identifier: 24.2.3.1
Parent bin: Solute transport > carrier-mediated transport > APC superfamily
Child terms with annotated genes: Solute transport > carrier-mediated transport > APC superfamily > SulP family > sulfate transporter (SULTR) (21); Solute transport > carrier-mediated transport > APC superfamily > SulP family > molybdate transporter (MOT) (6)
